UMP biosynthesis via de novo pathway in Kaistella jeonii

Class: Pyrimidine metabolism. Proteins placed by automatic annotation (unreviewed entries).

Sub-pathway: (S)-dihydroorotate from bicarbonate
Step 1 of 3: carbamoyl-phosphate synthase (glutamine-hydrolyzing) (EC 6.3.5.5); glutaminase (EC 3.5.1.2). Genes: carA (OA86_01375, A0A0C1FBW8)
  hydrogencarbonate + L-glutamine + 2 ATP + H2O = carbamoyl phosphate + L-glutamate + 2 ADP + phosphate + 2 H(+) [RHEA:18633]
  L-glutamine + H2O = L-glutamate + NH4(+) [RHEA:15889]
Step 1 of 3: carbamoyl-phosphate synthase (glutamine-hydrolyzing) (EC 6.3.5.5); carbamoyl-phosphate synthase (ammonia) (EC 6.3.4.16). Genes: carB (OA86_01370, A0A0C1D1C7)
  hydrogencarbonate + L-glutamine + 2 ATP + H2O = carbamoyl phosphate + L-glutamate + 2 ADP + phosphate + 2 H(+) [RHEA:18633]
  hydrogencarbonate + NH4(+) + 2 ATP = carbamoyl phosphate + 2 ADP + phosphate + 2 H(+) [RHEA:18029]
Step 2 of 3: aspartate carbamoyltransferase (EC 2.1.3.2). Genes: pyrB (OA86_01380, A0A0C1FFI9)
  carbamoyl phosphate + L-aspartate = N-carbamoyl-L-aspartate + phosphate + H(+) [RHEA:20013]

Sub-pathway: orotate from (S)-dihydroorotate (quinone route)
Step 1 of 1: dihydroorotate dehydrogenase (quinone) (EC 1.3.5.2). Genes: pyrD (OA86_06545, A0A0C1D643)
  (S)-dihydroorotate + a quinone = orotate + a quinol [RHEA:30187]

Sub-pathway: UMP from orotate
Step 1 of 2: orotate phosphoribosyltransferase (EC 2.4.2.10). Genes: pyrE (OA86_13340, A0A0C1F431)
  orotidine 5'-phosphate + diphosphate = orotate + 5-phospho-alpha-D-ribose 1-diphosphate [RHEA:10380]
